A KEGG organism pathway
Organism: Anaerococcus sp. AH8042_DFU013_CI05 (Prokaryotes > Bacteria > other Bacillota > Anaerococcus)
Genes are placed on KEGG's reference pathway by orthology. The organism may not use every step.
Only part of this genome's gene assignments is listed here.

[Genes]
  epsC (ACKRLN_00490): serine O-acetyltransferase [K00640; EC 2.3.1.30]

This pathway is Exopolysaccharide biosynthesis - Anaerococcus sp. AH8042_DFU013_CI05.
KEGG pathway anz00543
Class: Metabolism > Glycan biosynthesis and metabolism
